Propanoate degradation in Nocardioides dokdonensis FR1436

Class: Organic acid metabolism. Proteins placed by automatic annotation (unreviewed entries).

Member: aconitate hydratase (EC 4.2.1.3). Genes: acnA (I601_3569, A0A1A9GR85)
  citrate = D-threo-isocitrate [RHEA:10336]
Member: 3-isopropylmalate dehydratase (EC 4.2.1.33). Genes: leuC (I601_2491, A0A1A9GKN6)
  (2R,3S)-3-isopropylmalate = (2S)-2-isopropylmalate [RHEA:32287]
